# Multi-process regulation > circadian clock system > morning element regulation

Organism: Calamus simplicifolius
Source: MapMan bin assignment (PLAZA 5.0)

Multi-process regulation > circadian clock system > morning element regulation > activation factor (TCP20) (3):
CALSI_Maker00046586, CALSI_Maker00047524, CALSI_Maker00016516

Multi-process regulation > circadian clock system > morning element regulation > repression factor (CHE) (5):
CALSI_Maker00009653, CALSI_Maker00016801, CALSI_Maker00050943, CALSI_Maker00007601, CALSI_Maker00030344

Multi-process regulation > circadian clock system > morning element regulation > repression factor (TZP) (1):
CALSI_Maker00040394

Identifier: 27.1.5
Parent bin: Multi-process regulation > circadian clock system
Child terms with annotated genes: Multi-process regulation > circadian clock system > morning element regulation > activation factor (TCP20) (3); Multi-process regulation > circadian clock system > morning element regulation > repression factor (CHE) (5); Multi-process regulation > circadian clock system > morning element regulation > repression factor (TZP) (1)
